Pathway: Homologous recombination - Scrofimicrobium appendicitidis
KEGG pathway sapp03440
Organism: Scrofimicrobium appendicitidis (Prokaryotes > Bacteria > Actinomycetota > Scrofimicrobium)
The steps and any description are KEGG's general ones. This genome's genes are matched to them by orthology.
Only part of this genome's gene assignments is listed here.
Class: Genetic Information Processing > Replication and repair

## Genes
ruvC (SAC06_05865): crossover junction endodeoxyribonuclease RuvC [K01159; EC 3.1.21.10]
dnaB (SAC06_00155): replicative DNA helicase [K02314; EC 5.6.2.3]
dnaG (SAC06_07175): DNA primase [K02316; EC 2.7.7.101]
polA (SAC06_06020): DNA polymerase I [K02335; EC 2.7.7.7]
dnaE (SAC06_06775): DNA polymerase III subunit alpha [K02337; EC 2.7.7.7]
dnaN (SAC06_00355): DNA polymerase III subunit beta [K02338; EC 2.7.7.7]
SAC06_01175: 3'-5' exonuclease [K02342; EC 2.7.7.7]
SAC06_00940: DNA polymerase III subunit gamma and tau [K02343; EC 2.7.7.7]
ruvA (SAC06_05860): Holliday junction branch migration protein RuvA [K03550]
ruvB (SAC06_05855): holliday junction DNA helicase RuvB [K03551; EC 5.6.2.4]
recA (SAC06_06970): recombination protein RecA [K03553]
recO (SAC06_04035): DNA repair protein RecO (recombination protein O) [K03584]
recN (SAC06_04710): DNA repair protein RecN (Recombination protein N) [K03631]
